Organism: Cucumis sativus
Source: MapMan bin assignment (MapMan store resource 536)

Genes assigned to this bin (1):
- csav3_1g001930

MapMan bin: Protein translocation > nucleus > nucleocytoplasmic transport > nuclear transport receptor activities > transport karyopherin (MOS14)
Identifier: 23.5.2.1.13
Parent bin: Protein translocation > nucleus > nucleocytoplasmic transport > nuclear transport receptor activities
